A KEGG organism pathway
Organism: Methanoculleus receptaculi (Prokaryotes > Archaea > Methanobacteriota > Methanoculleus)
Projected from a reference pathway through KEGG orthologs, so not all of it need apply to this organism.

[Reaction sequence 1 (genes listed for only part of it)]
(1) L-Arginine => Agmatine. L-Arginine <=> Agmatine + CO2 (R00566, EC 4.1.1.19). Catalysed by arginine decarboxylase: R6Y96_10050.
(2) Agmatine => Putrescine. Agmatine + H2O <=> Putrescine + Urea (R01157, EC 3.5.3.11). Catalysed by agmatinase: speB (R6Y96_08215).
(3) New starting compound: S-Adenosyl-L-methionine => S-Adenosylmethioninamine. Reaction R00178. No gene is listed for this step.
(4) S-Adenosylmethioninamine + Putrescine => Spermidine. Reaction R01920. No gene is listed for this step.

[Further reactions]
- Agmatine => N-Carbamoylputrescine. Agmatine + H2O <=> N-Carbamoylputrescine + Ammonia (R01416, EC 3.5.3.12). Catalysed by agmatine deiminase: R6Y96_00495.
- Creatinine => N-Methylhydantoin. Creatinine + H2O <=> N-Methylhydantoin + Ammonia (R02922, EC 3.5.4.21). Catalysed by cytosine/creatinine deaminase: R6Y96_04790.
- L-erythro-4-Hydroxyglutamate => (4R)-4-Hydroxy-2-oxoglutarate. L-erythro-4-Hydroxyglutamate + 2-Oxoglutarate <=> (4R)-4-Hydroxy-2-oxoglutarate + L-Glutamate (R05052, EC 2.6.1.1). Catalysed by aspartate aminotransferase: R6Y96_01190, R6Y96_07540.

[Other genes on the map]
- R6Y96_06755: TIGR00300 family protein [K28013; EC 4.3.1.12]

The pathway described above: Arginine and proline metabolism - Methanoculleus receptaculi
KEGG pathway mrc00330
Class: Metabolism > Amino acid metabolism
